L-tryptophan biosynthesis in Mucilaginibacter gossypii

Class: Amino-acid biosynthesis. Proteins placed by automatic annotation (unreviewed entries).

Sub-pathway: L-tryptophan from chorismate
Step 2 of 5: anthranilate phosphoribosyltransferase (EC 2.4.2.18). Genes: trpD (SAMN05192573_118108, A0A1G8JH09)
  N-(5-phospho-beta-D-ribosyl)anthranilate + diphosphate = 5-phospho-alpha-D-ribose 1-diphosphate + anthranilate [RHEA:11768]
Step 4 of 5: indole-3-glycerol-phosphate synthase (EC 4.1.1.48). Genes: trpC (SAMN05192573_105186, A0A1G7XWM9)
  1-(2-carboxyphenylamino)-1-deoxy-D-ribulose 5-phosphate + H(+) = (1S,2R)-1-C-(indol-3-yl)glycerol 3-phosphate + CO2 + H2O [RHEA:23476]
Step 5 of 5: tryptophan synthase (EC 4.2.1.20). Genes: trpA (SAMN05192573_118106, A0A1G8JG83)
  (1S,2R)-1-C-(indol-3-yl)glycerol 3-phosphate + L-serine = D-glyceraldehyde 3-phosphate + L-tryptophan + H2O [RHEA:10532]
Step 5 of 5: tryptophan synthase (EC 4.2.1.20); phosphoribosylanthranilate isomerase (EC 5.3.1.24). Genes: trpB (SAMN05192573_118107, A0A1G8JI57)
  (1S,2R)-1-C-(indol-3-yl)glycerol 3-phosphate + L-serine = D-glyceraldehyde 3-phosphate + L-tryptophan + H2O [RHEA:10532]
  N-(5-phospho-beta-D-ribosyl)anthranilate = 1-(2-carboxyphenylamino)-1-deoxy-D-ribulose 5-phosphate [RHEA:21540]
